Pentose phosphate pathway in Mycobacterium haemophilum

Class: Carbohydrate degradation. Proteins placed by automatic annotation (unreviewed entries).

Sub-pathway: D-ribose 5-phosphate from D-ribulose 5-phosphate (non-oxidative stage)
Step 1 of 1: ribose-5-phosphate isomerase (EC 5.3.1.6). Genes: ABH38_08485 (A0A0I9YC92)
  aldehydo-D-ribose 5-phosphate = D-ribulose 5-phosphate [RHEA:14657]

Sub-pathway: D-glyceraldehyde 3-phosphate and beta-D-fructose 6-phosphate from D-ribose 5-phosphate and D-xylulose 5-phosphate (non-oxidative stage)
Step 2 of 3: transaldolase (EC 2.2.1.2). Genes: tal (ABH38_08990, A0A0I9UN62)
  D-sedoheptulose 7-phosphate + D-glyceraldehyde 3-phosphate = D-erythrose 4-phosphate + beta-D-fructose 6-phosphate [RHEA:17053]

Sub-pathway: D-ribulose 5-phosphate from D-glucose 6-phosphate (oxidative stage)
Step 1 of 3: glucose-6-phosphate dehydrogenase (NADP(+)) (EC 1.1.1.49); glucose-6-phosphate dehydrogenase [NAD(P)(+)] (EC 1.1.1.363). Genes: zwf (ABH38_08985, A0A0I9U4N1), zwf (ABH38_07700, A0A0I9UB49)
  D-glucose 6-phosphate + NADP(+) = 6-phospho-D-glucono-1,5-lactone + NADPH + H(+) [RHEA:15841]
Step 2 of 3: 6-phosphogluconolactonase (EC 3.1.1.31). Genes: pgl (ABH38_08975, A0A0I9TW10)
  6-phospho-D-glucono-1,5-lactone + H2O = 6-phospho-D-gluconate + H(+) [RHEA:12556]
Step 3 of 3: phosphogluconate dehydrogenase (NADP(+)-dependent, decarboxylating) (EC 1.1.1.44). Genes: ABH38_10890 (A0A0I9TSG4)
  6-phospho-D-gluconate + NADP(+) = D-ribulose 5-phosphate + CO2 + NADPH [RHEA:10116]
